Organism: Porcisia hertigi. Proteins placed by automatic annotation (unreviewed entries).

Sub-pathway: protoporphyrinogen-IX from coproporphyrinogen-III (O2 route)
Step 1 of 1: coproporphyrinogen oxidase (EC 1.3.3.3). Genes: JKF63_07199 (A0A836LKI2)
  coproporphyrinogen III + O2 + 2 H(+) = protoporphyrinogen IX + 2 CO2 + 2 H2O [RHEA:18257]

Not placed at a step:
Other members. Genes: JKF63_07754 (A0A836LLR3)

Pathway: protoporphyrin-IX biosynthesis (porphyrin-containing compound metabolism) in Porcisia hertigi.
